L-serine biosynthesis in Pygoscelis adeliae

Class: Amino-acid biosynthesis. Proteins placed by automatic annotation (unreviewed entries).

Sub-pathway: L-serine from 3-phospho-D-glycerate
Step 2 of 3: phosphoserine transaminase (EC 2.6.1.52). Genes: AS28_10953 (A0A093NYY1)
  O-phospho-L-serine + 2-oxoglutarate = 3-phosphooxypyruvate + L-glutamate [RHEA:14329]
Step 3 of 3: phosphoserine phosphatase (EC 3.1.3.3). Genes: AS28_14054 (A0A093NC65)
  O-phospho-D-serine + H2O = D-serine + phosphate [RHEA:24873]
  O-phospho-L-serine + H2O = L-serine + phosphate [RHEA:21208]
